Pathway: Folate transport and metabolism - Anopheles darlingi (American malaria mosquito)
KEGG pathway adar04981
Organism: Anopheles darlingi (American malaria mosquito) (Eukaryotes > Animals > Insects > Diptera)
Genes are placed on KEGG's reference pathway by orthology. The organism may not use every step.
Only part of this genome's gene assignments is listed here.
Class: Organismal Systems > Digestive system

## Genes
- Dhfr (125949480): dihydrofolate reductase [K00287; EC 1.5.1.3]
- 125959750: homocysteine S-methyltransferase [K00547; EC 2.1.1.10]
- Shmt (125948100): glycine hydroxymethyltransferase [K00600; EC 2.1.2.1]
- 125956225: folylpolyglutamate synthase [K01930; EC 6.3.2.17]
- Mthfs (125957263): 5-formyltetrahydrofolate cyclo-ligase [K01934; EC 6.3.3.2]
- rdog (125948517): ATP-binding cassette subfamily C member 4 [K05673]
- 125954963: probable multidrug resistance-associated protein lethal(2)03659 [K05673]
